Regulon: PGSC0003DMG400015767 targets (part 1 of 2)
Species: Solanum tuberosum
Database: PlantRegMap
Method: promoter scan with the factor's binding motif, no further support

Genes with the motif in their promoter (1423):
PGSC0003DMG400029158, PGSC0003DMG400027178, PGSC0003DMG400044245, PGSC0003DMG400045107, PGSC0003DMG400004675, PGSC0003DMG400000688, PGSC0003DMG402002428, PGSC0003DMG400025819, PGSC0003DMG400017747, PGSC0003DMG400004998, PGSC0003DMG400031812, PGSC0003DMG400040320, PGSC0003DMG400030889, PGSC0003DMG400024261, PGSC0003DMG400005284, PGSC0003DMG400014836, PGSC0003DMG400008408, PGSC0003DMG400020078, PGSC0003DMG400042823, PGSC0003DMG400017398, PGSC0003DMG400009010, PGSC0003DMG400017965, PGSC0003DMG402004870, PGSC0003DMG400010417, PGSC0003DMG400012999,
PGSC0003DMG400021123, PGSC0003DMG401015043, PGSC0003DMG400028946, PGSC0003DMG400019899, PGSC0003DMG400012948, PGSC0003DMG402028574, PGSC0003DMG400018446, PGSC0003DMG400007560, PGSC0003DMG400044665, PGSC0003DMG400037722, PGSC0003DMG400021923, PGSC0003DMG400046250, PGSC0003DMG400016518, PGSC0003DMG400030253, PGSC0003DMG401016214, PGSC0003DMG400031301, PGSC0003DMG402031803, PGSC0003DMG400011531, PGSC0003DMG400046380, PGSC0003DMG400037204, PGSC0003DMG400021141, PGSC0003DMG400021348, PGSC0003DMG400042962, PGSC0003DMG400020384, PGSC0003DMG401023672,
PGSC0003DMG400021194, PGSC0003DMG400035398, PGSC0003DMG400043362, PGSC0003DMG400044885, PGSC0003DMG400013431, PGSC0003DMG400018091, PGSC0003DMG400026963, PGSC0003DMG400030969, PGSC0003DMG400000112, PGSC0003DMG400017661, PGSC0003DMG400001635, PGSC0003DMG400041217, PGSC0003DMG400032542, PGSC0003DMG400001078, PGSC0003DMG400017392, PGSC0003DMG401011442, PGSC0003DMG402015686, PGSC0003DMG400026229, PGSC0003DMG400013323, PGSC0003DMG400004470, PGSC0003DMG400003992, PGSC0003DMG400015768, PGSC0003DMG400034835, PGSC0003DMG400018779, PGSC0003DMG400025093,
PGSC0003DMG400010867, PGSC0003DMG400028468, PGSC0003DMG400030284, PGSC0003DMG400022199, PGSC0003DMG400000933, PGSC0003DMG402023991, PGSC0003DMG400030400, PGSC0003DMG400012448, PGSC0003DMG400025121, PGSC0003DMG400041883, PGSC0003DMG401001383, PGSC0003DMG400012971, PGSC0003DMG400039118, PGSC0003DMG400044799, PGSC0003DMG401023052, PGSC0003DMG400034587, PGSC0003DMG400014598, PGSC0003DMG400034490, PGSC0003DMG400026912, PGSC0003DMG400006012, PGSC0003DMG400020762, PGSC0003DMG400036359, PGSC0003DMG400002276, PGSC0003DMG400001448, PGSC0003DMG400014392,
PGSC0003DMG400023699, PGSC0003DMG400026236, PGSC0003DMG400002570, PGSC0003DMG400004090, PGSC0003DMG400034344, PGSC0003DMG400003648, PGSC0003DMG400037463, PGSC0003DMG400028648, PGSC0003DMG400010413, PGSC0003DMG400009600, PGSC0003DMG400041049, PGSC0003DMG400035143, PGSC0003DMG400011109, PGSC0003DMG400008325, PGSC0003DMG400040921, PGSC0003DMG400013027, PGSC0003DMG400046606, PGSC0003DMG400046487, PGSC0003DMG400012847, PGSC0003DMG400030789, PGSC0003DMG400001175, PGSC0003DMG400040405, PGSC0003DMG400016385, PGSC0003DMG400003512, PGSC0003DMG400023718,
PGSC0003DMG400008439, PGSC0003DMG400019032, PGSC0003DMG400002989, PGSC0003DMG400018021, PGSC0003DMG400011235, PGSC0003DMG400038164, PGSC0003DMG400015742, PGSC0003DMG400036796, PGSC0003DMG402010449, PGSC0003DMG400042085, PGSC0003DMG400003474, PGSC0003DMG400029607, PGSC0003DMG400015687, PGSC0003DMG401026981, PGSC0003DMG400036287, PGSC0003DMG400035448, PGSC0003DMG400020983, PGSC0003DMG402016888, PGSC0003DMG400024475, PGSC0003DMG400015657, PGSC0003DMG400010236, Pain-1, PGSC0003DMG400034351, PGSC0003DMG400034784, PGSC0003DMG400014663,
PGSC0003DMG400044174, PGSC0003DMG400018917, PGSC0003DMG400009503, PGSC0003DMG400008575, PGSC0003DMG400010169, PGSC0003DMG400043267, PGSC0003DMG402019086, PGSC0003DMG401013245, PGSC0003DMG401024284, PGSC0003DMG402001531, PGSC0003DMG400033641, PGSC0003DMG402010480, PGSC0003DMG400007790, PGSC0003DMG400024251, PGSC0003DMG400027225, PGSC0003DMG400040236, PGSC0003DMG400047140, PGSC0003DMG400016261, PGSC0003DMG400026501, PGSC0003DMG400003707, PGSC0003DMG400011962, PGSC0003DMG401011224, PGSC0003DMG400030666, PGSC0003DMG400046013, PGSC0003DMG400026760,
PGSC0003DMG402028616, PGSC0003DMG400000402, PGSC0003DMG400036882, PGSC0003DMG400008773, PGSC0003DMG400032276, PGSC0003DMG400002859, PGSC0003DMG402012812, PGSC0003DMG400022747, PGSC0003DMG400037180, PGSC0003DMG400002679, PGSC0003DMG400027635, PGSC0003DMG400039342, PGSC0003DMG400027088, STWAAEIRD, PGSC0003DMG400014776, PGSC0003DMG400007140, PGSC0003DMG400008971, PGSC0003DMG400012471, PGSC0003DMG400002133, PGSC0003DMG400037146, PGSC0003DMG400020580, PGSC0003DMG400029386, PGSC0003DMG400035917, PGSC0003DMG400020583, PGSC0003DMG400020725,
PGSC0003DMG400015769, PGSC0003DMG400004699, PGSC0003DMG400024244, PGSC0003DMG400016723, PGSC0003DMG400018282, PGSC0003DMG400006048, PGSC0003DMG400017879, PGSC0003DMG400023479, PGSC0003DMG400037812, PGSC0003DMG400023435, PGSC0003DMG400043280, PGSC0003DMG400000395, PGSC0003DMG400010821, PGSC0003DMG400011287, PGSC0003DMG400015576, PGSC0003DMG400008523, PGSC0003DMG400032103, PGSC0003DMG400005340, PGSC0003DMG400004649, PGSC0003DMG400000314, PGSC0003DMG400024026, PGSC0003DMG400022698, PGSC0003DMG400025398, PGSC0003DMG400041453, PGSC0003DMG400029362,
PGSC0003DMG400038255, PGSC0003DMG400014770, PGSC0003DMG400039813, SHKA, PGSC0003DMG400016608, PGSC0003DMG400011997, PGSC0003DMG400008869, PGSC0003DMG400018150, PGSC0003DMG400008422, PGSC0003DMG400016208, PGSC0003DMG400005344, PGSC0003DMG400003176, PGSC0003DMG400019617, PGSC0003DMG400028214, PGSC0003DMG400002491, PGSC0003DMG400014096, PGSC0003DMG400045089, PGSC0003DMG400038390, PGSC0003DMG400019997, PGSC0003DMG400022807, PGSC0003DMG400015153, PGSC0003DMG400032516, PGSC0003DMG400036815, PGSC0003DMG400039980, PGSC0003DMG400035582,
PGSC0003DMG400041610, PGSC0003DMG400035680, PGSC0003DMG401000567, PGSC0003DMG400042820, PGSC0003DMG400032535, PGSC0003DMG400020014, PGSC0003DMG400038826, PGSC0003DMG400011145, PGSC0003DMG400035390, PGSC0003DMG400024036, PGSC0003DMG400046577, PGSC0003DMG400013146, PGSC0003DMG400014641, PGSC0003DMG400013536, PGSC0003DMG400005064, PGSC0003DMG400002681, PGSC0003DMG400012659, PGSC0003DMG400043213, PGSC0003DMG400008628, PGSC0003DMG400043373, PGSC0003DMG400013677, PGSC0003DMG400012849, PGSC0003DMG400024861, PGSC0003DMG400036639, PGSC0003DMG400019786,
PGSC0003DMG400018313, PGSC0003DMG400013249, PGSC0003DMG400045463, PGSC0003DMG401026432, PGSC0003DMG400029845, PGSC0003DMG400000228, PGSC0003DMG400007849, PGSC0003DMG400037161, PGSC0003DMG402026306, PGSC0003DMG401029142, PGSC0003DMG400044858, PGSC0003DMG401030595, PGSC0003DMG400020812, PGSC0003DMG400005902, PGSC0003DMG400039954, PGSC0003DMG400041078, PGSC0003DMG400002201, PGSC0003DMG400023797, PGSC0003DMG400002763, PGSC0003DMG400007339, PGSC0003DMG400037566, PGSC0003DMG400046430, PGSC0003DMG400014774, PGSC0003DMG400029946, PGSC0003DMG401013782,
PGSC0003DMG400001733, PGSC0003DMG400023264, PGSC0003DMG400016633, PGSC0003DMG400030425, PGSC0003DMG400008085, PGSC0003DMG400029849, PGSC0003DMG400035445, PGSC0003DMG400000070, PGSC0003DMG400035196, PGSC0003DMG400001388, PGSC0003DMG400025751, PGSC0003DMG400044653, PGSC0003DMG400013088, PGSC0003DMG400019277, PGSC0003DMG400015190, PGSC0003DMG400030993, PGSC0003DMG400028897, PGSC0003DMG400014152, PGSC0003DMG400040678, PGSC0003DMG400018395, PGSC0003DMG400041916, PGSC0003DMG400035061, PGSC0003DMG400012559, PGSC0003DMG400025015, PGSC0003DMG400009210,
PGSC0003DMG400014966, PGSC0003DMG400040097, PGSC0003DMG400044600, PGSC0003DMG401022708, PGSC0003DMG400018498, PGSC0003DMG400021689, PGSC0003DMG400047089, PGSC0003DMG400006090, PGSC0003DMG400007534, PGSC0003DMG400001416, PGSC0003DMG402011174, PGSC0003DMG400038089, PGSC0003DMG400040996, PGSC0003DMG400019744, PGSC0003DMG401003893, PGSC0003DMG400046068, PGSC0003DMG400035763, PGSC0003DMG400034526, PGSC0003DMG400010935, PGSC0003DMG400044845, PGSC0003DMG400034917, PGSC0003DMG400021596, PGSC0003DMG400021517, PGSC0003DMG400026583, PGSC0003DMG400029834,
PGSC0003DMG400011200, PGSC0003DMG400029887, PGSC0003DMG400011483, PGSC0003DMG400032226, PGSC0003DMG400038994, PGSC0003DMG400022406, PGSC0003DMG400002261, PGSC0003DMG400036558, PGSC0003DMG400004804, PGSC0003DMG401029354, PGSC0003DMG400001781, PGSC0003DMG400010393, PGSC0003DMG400037704, PGSC0003DMG400005560, PGSC0003DMG400006832, PGSC0003DMG400047053, PGSC0003DMG400010351, PGSC0003DMG400018114, PGSC0003DMG400006249, PGSC0003DMG400000951, PGSC0003DMG400003160, PGSC0003DMG400027834, PGSC0003DMG400006788, PGSC0003DMG400005948, PGSC0003DMG400040129,
PGSC0003DMG400022139, PGSC0003DMG400006480, PGSC0003DMG401016336, PGSC0003DMG400012584, PGSC0003DMG400005967, PGSC0003DMG400007572, PGSC0003DMG400021598, PGSC0003DMG400014771, PGSC0003DMG400012830, PGSC0003DMG401023885, PGSC0003DMG400026162, PGSC0003DMG400029171, PGSC0003DMG400012633, PGSC0003DMG400035072, PGSC0003DMG400008059, PGSC0003DMG400029727, PGSC0003DMG400006994, PGSC0003DMG400021547, PGSC0003DMG400026273, GAME9, PGSC0003DMG400030665, PGSC0003DMG400007059, PGSC0003DMG401028565, PGSC0003DMG400012759, PGSC0003DMG400003887,
PGSC0003DMG400002219, PGSC0003DMG400029046, PGSC0003DMG400022338, PGSC0003DMG400001614, PGSC0003DMG400001659, PGSC0003DMG402008055, PGSC0003DMG400023325, PGSC0003DMG400014323, PGSC0003DMG400039656, PGSC0003DMG400000388, PGSC0003DMG400015372, PGSC0003DMG400016418, PGSC0003DMG400013975, PGSC0003DMG400025293, PGSC0003DMG400009808, PGSC0003DMG400021780, PGSC0003DMG400002484, PGSC0003DMG400036643, PGSC0003DMG400037793, PGSC0003DMG400045939, PGSC0003DMG400005875, PGSC0003DMG401017656, PGSC0003DMG400042449, PGSC0003DMG401011204, PGSC0003DMG400011750,
PGSC0003DMG400045845, PGSC0003DMG400036163, PGSC0003DMG400020844, PGSC0003DMG400009455, PGSC0003DMG400004118, PGSC0003DMG400035977, PGSC0003DMG400004921, PGSC0003DMG400015265, PGSC0003DMG402028496, PGSC0003DMG400034944, PGSC0003DMG400002853, PGSC0003DMG400004895, PGSC0003DMG400011619, PGSC0003DMG400017419, PGSC0003DMG400000931, PGSC0003DMG400031053, PGSC0003DMG400023094, PGSC0003DMG400017870, PGSC0003DMG402009429, PGSC0003DMG400014547, PGSC0003DMG400013054, PGSC0003DMG400014910, PGSC0003DMG400021853, PGSC0003DMG400035997, PGSC0003DMG400038765,
PGSC0003DMG400024804, PGSC0003DMG400009164, PGSC0003DMG400008948, PGSC0003DMG400004854, PGSC0003DMG400014363, PGSC0003DMG400032200, PGSC0003DMG400039024, PGSC0003DMG400012000, PGSC0003DMG403031202, PGSC0003DMG400028012, PGSC0003DMG400008536, PGSC0003DMG400012262, PGSC0003DMG400038349, PGSC0003DMG400041317, PGSC0003DMG400010880, PGSC0003DMG400038505, PGSC0003DMG400021818, PGSC0003DMG400045818, PGSC0003DMG400006588, PGSC0003DMG402002542, PGSC0003DMG400024006, PGSC0003DMG400021838, PGSC0003DMG400027205, PGSC0003DMG400037314, PGSC0003DMG402023696,
PGSC0003DMG400033930, PGSC0003DMG400041877, PGSC0003DMG402007871, PGSC0003DMG400045354, PGSC0003DMG400019134, PGSC0003DMG400038702, PGSC0003DMG401025870, PGSC0003DMG400012457, PGSC0003DMG400008931, PGSC0003DMG400012765, PGSC0003DMG400003569, PGSC0003DMG400035351, PGSC0003DMG400034499, PGSC0003DMG400019996, PGSC0003DMG400023815, PGSC0003DMG401025549, PGSC0003DMG400011163, PGSC0003DMG400008131, PGSC0003DMG400020431, PGSC0003DMG400027852, PGSC0003DMG400006828, PGSC0003DMG400008707, PGSC0003DMG400043979, PGSC0003DMG400047032, PGSC0003DMG400036538,
PGSC0003DMG400029708, PGSC0003DMG400003912, PGSC0003DMG400023361, PGSC0003DMG400011331, PGSC0003DMG400036608, PGSC0003DMG400039577, PGSC0003DMG400009279, PGSC0003DMG400018017, PGSC0003DMG400041506, PGSC0003DMG400004670, PGSC0003DMG400022553, PGSC0003DMG402031176, PGSC0003DMG400040458, PGSC0003DMG400002955, PGSC0003DMG400035349, PGSC0003DMG400001876, PGSC0003DMG400045777, PGSC0003DMG400034951, PGSC0003DMG400027188, PGSC0003DMG400010436, PGSC0003DMG400006389, PGSC0003DMG401023866, PGSC0003DMG400009061, PGSC0003DMG400021469, PGSC0003DMG400014158,
PGSC0003DMG400030345, PGSC0003DMG400017299, PGSC0003DMG400007827, PGSC0003DMG400018420, PGSC0003DMG400030530, PGSC0003DMG400035429, PGSC0003DMG400008403, PGSC0003DMG400025125, PGSC0003DMG400006568, PGSC0003DMG400046722, PGSC0003DMG400040734, PGSC0003DMG400043837, PGSC0003DMG400043936, PGSC0003DMG400035310, PGSC0003DMG400000133, PGSC0003DMG400006834, PGSC0003DMG400035855, PGSC0003DMG400017761, PGSC0003DMG400039871, PGSC0003DMG400035205, PGSC0003DMG400019791, PGSC0003DMG402025150, PGSC0003DMG400010127, PGSC0003DMG400020190, PGSC0003DMG400035801,
PGSC0003DMG400026064, PGSC0003DMG400007123, PGSC0003DMG400000325, PGSC0003DMG400013857, PGSC0003DMG400047157, PGSC0003DMG400023126, PGSC0003DMG400041182, PGSC0003DMG400007350, PGSC0003DMG400040246, PGSC0003DMG400010118, PGSC0003DMG400046152, RBCS, PGSC0003DMG400024676, PGSC0003DMG400021554, PGSC0003DMG400006531, PGSC0003DMG400025418, PGSC0003DMG400018535, PGSC0003DMG400022100, PGSC0003DMG400007867, PGSC0003DMG401016888, PGSC0003DMG400020340, PGSC0003DMG400019971, PGSC0003DMG400046675, PGSC0003DMG400013002, PGSC0003DMG402009389,
PGSC0003DMG400010660, PGSC0003DMG400037224, PGSC0003DMG400006866, PGSC0003DMG400014615, PGSC0003DMG400011067, PGSC0003DMG402027166, PGSC0003DMG401007871, PGSC0003DMG402016935, PGSC0003DMG400023450, PGSC0003DMG401021239, PGSC0003DMG400000255, PGSC0003DMG400010892, PGSC0003DMG400025917, PGSC0003DMG400021964, PGSC0003DMG400008656, PGSC0003DMG400045458, PGSC0003DMG401031436, PGSC0003DMG400020027, PGSC0003DMG400035053, PGSC0003DMG401002701, PGSC0003DMG400030171, PGSC0003DMG400039652, PGSC0003DMG400038100, PGSC0003DMG400042489, PGSC0003DMG400031106,
PGSC0003DMG400031212, PGSC0003DMG400005043, PGSC0003DMG400018093, PGSC0003DMG400024125, PGSC0003DMG400038978, PGSC0003DMG400030035, PGSC0003DMG400024637, PGSC0003DMG400037826, PGSC0003DMG400034334, PGSC0003DMG401008383, PGSC0003DMG400019516, PGSC0003DMG400038768, PGSC0003DMG400040452, PGSC0003DMG400012822, PGSC0003DMG400037801, PGSC0003DMG400028005, PGSC0003DMG402030822, PGSC0003DMG400024255, PGSC0003DMG400012742, PGSC0003DMG400037583, PGSC0003DMG400007060, PGSC0003DMG400034814, PGSC0003DMG401010644, PGSC0003DMG400000319, PGSC0003DMG400027369,
PGSC0003DMG400008423, PGSC0003DMG400027997, PGSC0003DMG400002574, PGSC0003DMG400027533, PGSC0003DMG400005060, PGSC0003DMG400027478, PGSC0003DMG400018942, PGSC0003DMG400006395, PGSC0003DMG400006890, PGSC0003DMG401005711, PGSC0003DMG400029141, PGSC0003DMG401010449, PGSC0003DMG400008848, PGSC0003DMG400011240, PGSC0003DMG401021461, PGSC0003DMG400021920, PGSC0003DMG400033907, PGSC0003DMG400002634, PGSC0003DMG400001687, PGSC0003DMG400010648, PGSC0003DMG400041697, PGSC0003DMG400041171, PGSC0003DMG400029022, PGSC0003DMG400028559, PGSC0003DMG400010911,
PGSC0003DMG400031825, PGSC0003DMG401028570, PGSC0003DMG400023458, PGSC0003DMG400004791, PGSC0003DMG400043793, PGSC0003DMG400001822, PGSC0003DMG402029009, PGSC0003DMG400013888, PGSC0003DMG400020046, PGSC0003DMG400016179, PGSC0003DMG400038944, PGSC0003DMG400015478, PGSC0003DMG400038029, PGSC0003DMG400046156, PGSC0003DMG402027913, PGSC0003DMG400034501, PGSC0003DMG400037410, PGSC0003DMG400011071, PGSC0003DMG401024742, PGSC0003DMG400007154, PGSC0003DMG400004035, PGSC0003DMG400034683, PGSC0003DMG400043531, PGSC0003DMG400009163, PGSC0003DMG400012261,
PGSC0003DMG400024311, PGSC0003DMG400002464, PGSC0003DMG400038095, PGSC0003DMG400023253, PGSC0003DMG400041530, PGSC0003DMG400020268, PGSC0003DMG400029807, PGSC0003DMG400043567, PGSC0003DMG400041423, PGSC0003DMG400041794, PGSC0003DMG400044360, PGSC0003DMG400018140, PGSC0003DMG400046489, PGSC0003DMG400022785, PGSC0003DMG400038055, PGSC0003DMG400029916, PGSC0003DMG400024587, PGSC0003DMG400035439, PGSC0003DMG400015324, PGSC0003DMG401000410, PGSC0003DMG400002313, PGSC0003DMG400004393, PGSC0003DMG402022150, PGSC0003DMG400039786, PGSC0003DMG402002121,
PGSC0003DMG400011579, PGSC0003DMG400044166, PGSC0003DMG400010166, PGSC0003DMG400035740, PGSC0003DMG402000817, PGSC0003DMG400034876, PGSC0003DMG402022195, PGSC0003DMG400038729, PGSC0003DMG400021844, PGSC0003DMG400012569, PGSC0003DMG400039436, PGSC0003DMG400034382, PGSC0003DMG400005971, PGSC0003DMG400042686, PGSC0003DMG400002225, PGSC0003DMG400024187, PGSC0003DMG400041172, PGSC0003DMG400003792, PGSC0003DMG400035953, PGSC0003DMG400020070, PGSC0003DMG400010924, PGSC0003DMG400008181, PGSC0003DMG400040390, PGSC0003DMG403013914, PGSC0003DMG400044583
